# Streptomycin biosynthesis - Vibrio crassostreae
KEGG pathway vcra00521
Organism: Vibrio crassostreae (Prokaryotes > Bacteria > other Gammaproteobacteria > Vibrio)
The steps and any description are KEGG's general ones. This genome's genes are matched to them by orthology.
Class: Metabolism > Biosynthesis of other secondary metabolites

Streptomycin is an aminocyclitol-aminoglycoside antibiotic produced by Streptomyces griseus. Streptomycin consists of aminocyclitol (streptidine), 6-deoxyhexose (streptose), and N-methyl-L-glucosamine moieties, which are formed by independent biosynthetic pathways. All of the moieties are derived from D-glucose. The streptidine moiety is synthesized via myo-inositol, which is then oxidized at C-1 and transaminated to give scyllo-inosamine. After phosphorylation, the compound is transamidinated by arginine. The same procedure is repeated at the C-3 position. The streptose moiety is made from D-glucose via a dTDP-glucose pathway. The exact biosynthetic route for the N-methyl-L-glucosamine moiety is unknown, though the biosynthetic gene cluster have been proposed.

## dTDP-L-Rha biosynthesis, Glc-1P => dTDP-L-Rha (module M00793, complete in this genome)
(1) D-Glucose 1-phosphate => dTDP-glucose. dTTP + D-Glucose 1-phosphate <=> Diphosphate + dTDP-glucose (R02328, EC 2.7.7.24). Catalysed by glucose-1-phosphate thymidylyltransferase: rfbA (IS519_09445).
(2) dTDP-glucose => dTDP-4-oxo-6-deoxy-D-glucose. dTDP-glucose <=> dTDP-4-oxo-6-deoxy-D-glucose + H2O (R06513, EC 4.2.1.46). Catalysed by dTDP-glucose 4,6-dehydratase: rfbB (IS519_09450).
(3) dTDP-4-oxo-6-deoxy-D-glucose <=> dTDP-4-dehydro-beta-L-rhamnose (R06514, EC 5.1.3.13). Catalysed by dTDP-4-dehydrorhamnose 3,5-epimerase: rfbC (IS519_09435).
(4) dTDP-4-dehydro-beta-L-rhamnose => dTDP-L-rhamnose. dTDP-L-rhamnose + NADP+ <=> dTDP-4-dehydro-beta-L-rhamnose + NADPH + H+ (R02777, EC 1.1.1.133). Catalysed by dTDP-4-dehydrorhamnose reductase: rfbD (IS519_09440).

## Further reactions
D-Glucose 1-phosphate <=> D-Glucose 6-phosphate (R08639, EC 5.4.2.2). Catalysed by phosphoglucomutase: pgm (IS519_14985).
1D-myo-Inositol 3-phosphate => myo-Inositol. 1D-myo-Inositol 3-phosphate + H2O <=> myo-Inositol + Orthophosphate (R01187, EC 3.1.3.25). Catalysed by myo-inositol-1(or 4)-monophosphatase: suhB (IS519_07445).

## Modules complete in this genome
dTDP-L-Rha biosynthesis, Glc-1P => dTDP-L-Rha (M00793)
